FAD biosynthesis in Gordonia asplenii

Class: Cofactor biosynthesis. Proteins placed by automatic annotation (unreviewed entries).

Sub-pathway: FAD from FMN
Step 1 of 1: FAD synthase (EC 2.7.7.2); riboflavin kinase (EC 2.7.1.26). Genes: HH308_01335 (A0A848KPJ5)
  FMN + ATP + H(+) = FAD + diphosphate [RHEA:17237]
  riboflavin + ATP = FMN + ADP + H(+) [RHEA:14357]
